D-tagatose 6-phosphate degradation in Pseudobacteroides cellulosolvens ATCC 35603 = DSM 2933

Class: Carbohydrate metabolism. Proteins placed by automatic annotation (unreviewed entries).

Sub-pathway: D-glyceraldehyde 3-phosphate and glycerone phosphate from D-tagatose 6-phosphate
Step 1 of 2: tagatose-6-phosphate kinase (EC 2.7.1.144). Genes: Bccel_3818 (A0A0L6JS34)
  D-tagatofuranose 6-phosphate + ATP = D-tagatofuranose 1,6-bisphosphate + ADP + H(+) [RHEA:12420]
